Organism: Theobroma cacao

Inferred computationally, by protein orthology, from the curated rice pathway; names of forms and residue numbers follow that pathway's proteins.

Steps (the source gives no order; links and order are inferred where one step's product is used by another):

Step 1: Influx of Al3+
Equation: Al3+ [extracellular region] => Al3+ [cytosol]
Catalysed by: Homologues of NRAMP1 [plasma membrane], aluminum ion transmembrane transporter activity
Where:
  Al3+ = aluminium(3+)
  Homologues of NRAMP1 = any of TCM_035174, TCM_035168
Next: step 2

Step 2: Sequesteration of Al
Equation: Al3+ [cytosol] => Al3+ [plant-type vacuole lumen]
Catalysed by: Homologues of ALS1 [plant-type vacuole membrane], ABC-type transporter activity
Where:
  Homologues of ALS1 = any of TCM_046755, TCM_046754

Step 3: Efflux of UDP-Glucose
Equation: UDP-Glc [cytosol] => UDP-Glc [extracellular region]
Catalysed by: STAR1:STAR2 [plasma membrane], UDP-glucose transmembrane transporter activity
Where:
  UDP-Glc = UDP-alpha-D-glucose(2-)
  STAR1:STAR2 = complex of TCM_044780, TCM_022044

Step 4: Influx of Mg++
Equation: Mg2+ [extracellular region] => Mg2+ [cytosol]
Catalysed by: TCM_007251 [plasma membrane], magnesium ion transmembrane transporter activity

Step 5: Chelation of Al by peptide
Equation: TCM_037950 [plasma membrane] + Al3+ [extracellular region] => CDT3:Al [plasma membrane]
Where:
  CDT3:Al = complex of TCM_037950, Al3+

Step 6: Efflux of citrate
Equation: CIT [cytosol] => CIT [extracellular region]
Catalysed by: Homologues of FRDL2 [plasma membrane], citrate transmembrane transporter activity
Where:
  CIT = citrate(3-)
  Homologues of FRDL2 = any of TCM_005883, TCM_024749, TCM_040698

Members (11): TCM_005883, TCM_007251, TCM_022044, TCM_024749, TCM_035168, TCM_035174, TCM_037950, TCM_040698, TCM_044780, TCM_046754, TCM_046755

These steps make up the pathway: Response to Aluminum stress
Plant Reactome R-TCA-9639136; GO: response to aluminum ion (GO:0010044)

Part of: Response to heavy metals